Pathway: RNA degradation - Prosthecochloris sp. GSB1
KEGG pathway pros03018
Organism: Prosthecochloris sp. GSB1 (Prokaryotes > Bacteria > Chlorobiota > Prosthecochloris)
Projected from a reference pathway through KEGG orthologs, so not all of it need apply to this organism.
Class: Genetic Information Processing > Folding, sorting and degradation

The correct processing, quality control and turnover of cellular RNA molecules are critical to many aspects in the expression of genetic information. In eukaryotes, two major pathways of mRNA decay exist and both pathways are initiated by poly(A) shortening of the mRNA. In the 5' to 3' pathway, this is followed by decapping which then permits the 5' to 3' exonucleolytic degradation of transcripts. In the 3' to 5' pathway, the exosome, a large multisubunit complex, plays a key role. The exosome exists in archaeal cells, too. In bacteria, endoribonuclease E, a key enzyme involved in RNA decay and processing, organizes a protein complex called degradosome. RNase E or R interacts with the phosphate-dependent exoribonuclease polynucleotide phosphorylase, DEAD-box helicases, and additional factors in the RNA-degrading complex.

[Genes]
- recQ (CHL67_00385): DNA helicase RecQ [K03654; EC 5.6.2.4]
- CHL67_01415: phosphopyruvate hydratase [K01689; EC 4.2.1.11]
- CHL67_02165: transcription termination factor Rho [K03628]
- rnr (CHL67_02915): ribonuclease R [K12573; EC 3.1.13.1]
- groL (CHL67_03020): chaperonin GroEL [K04077; EC 5.6.1.7]
- CHL67_03170: ATP-dependent RNA helicase [K05592; EC 5.6.2.7]
- CHL67_03500: DEAD/DEAH box helicase [K11927; EC 5.6.2.7]
- CHL67_04895: tRNA nucleotidyltransferase [K00970; EC 2.7.7.19]
- CHL67_05080: molecular chaperone DnaK [K04043]
- ppk1 (CHL67_06170): polyphosphate kinase 1 [K00937; EC 2.7.4.1]
- rny (CHL67_07230): ribonuclease Y [K18682; EC 3.1.-.-]
- CHL67_07615: molecular chaperone DnaK [K04043]
- CHL67_08945: 6-phosphofructokinase [K00850; EC 2.7.1.11]
- CHL67_09150: polyribonucleotide nucleotidyltransferase [K00962; EC 2.7.7.8]
